EMBL GEMs Actinopolymorpha singaporensis DSM 22024: Other Amino Acid Metabolism
Organism: Actinopolymorpha singaporensis DSM 22024
3 reactions and 3 genes.
The model file names no subsystems; reactions are grouped by the subsystem or pathway that their identifiers have in BiGG, VMH, KEGG or MetaCyc, so a group may be only a fragment of its pathway.

1. Choline dehydrogenase, EC 1.1.1.1
   Choline + NAD+ => Betaine aldehyde + H+ + NADH  (cytosol)
   Genes: WP_092653726.1

2. D amino acid oxidase, EC 1.4.3.3
   D-Alanine + H2O + O2 => Hydrogen peroxide + Ammonium + Pyruvate  (cytosol)
   Genes: WP_092653651.1 or WP_092656443.1

3. G glutamyltransferase, EC 2.3.2.2
   L-Alanine + Reduced glutathione => Cys-Gly + 5 L Glutamyl L alanine  (cytosol)

Genes: WP_092653726.1, WP_092653651.1, WP_092656443.1